Organism: Homo sapiens

Components:
1. WDR47 (WD repeat-containing protein 47, UniProt O94967)
2. NMS (Neuromedin-S, UniProt Q5H8A3)
3. KIF24 (Kinesin-like protein KIF24, UniProt Q5T7B8)
4. GLIS2 (Zinc finger protein GLIS2, UniProt Q9BZE0)

hu.MAP: huMAP3_13913.1
Evidence: machine learning method evidence used in automatic assertion (ECO:0008004)

Complex: Predicted complex GLIS2-KIF24-NMS-WDR47
Complex Portal accession: CPX-16367